Organism: Limnoglobus roseus. Proteins placed by automatic annotation (unreviewed entries).

Sub-pathway: IMP from 5-formamido-1-(5-phospho-D-ribosyl)imidazole-4-carboxamide
Step 1 of 1: IMP cyclohydrolase (EC 3.5.4.10); phosphoribosylaminoimidazolecarboxamide formyltransferase (EC 2.1.2.3). Genes: purH (PX52LOC_07141, A0A5C1ANB4)
  IMP + H2O = 5-formamido-1-(5-phospho-D-ribosyl)imidazole-4-carboxamide [RHEA:18445]
  (6R)-10-formyltetrahydrofolate + 5-amino-1-(5-phospho-beta-D-ribosyl)imidazole-4-carboxamide = 5-formamido-1-(5-phospho-D-ribosyl)imidazole-4-carboxamide + (6S)-5,6,7,8-tetrahydrofolate [RHEA:22192]

Sub-pathway: N(1)-(5-phospho-D-ribosyl)glycinamide from 5-phospho-alpha-D-ribose 1-diphosphate
Step 1 of 2: amidophosphoribosyltransferase (EC 2.4.2.14). Genes: purF (PX52LOC_03984, A0A5C1AJC9)
  5-phospho-beta-D-ribosylamine + L-glutamate + diphosphate = 5-phospho-alpha-D-ribose 1-diphosphate + L-glutamine + H2O [RHEA:14905]
Step 2 of 2: phosphoribosylamine--glycine ligase (EC 6.3.4.13). Genes: purD (PX52LOC_05143, A0A5C1AFD5)
  5-phospho-beta-D-ribosylamine + glycine + ATP = N(1)-(5-phospho-beta-D-ribosyl)glycinamide + ADP + phosphate + H(+) [RHEA:17453]

Sub-pathway: N(2)-formyl-N(1)-(5-phospho-D-ribosyl)glycinamide from N(1)-(5-phospho-D-ribosyl)glycinamide (10-formyl THF route)
Step 1 of 1: phosphoribosylglycinamide formyltransferase 1 (EC 2.1.2.2). Genes: purN (PX52LOC_01171, A0A5C1A591)
  N(1)-(5-phospho-beta-D-ribosyl)glycinamide + (6R)-10-formyltetrahydrofolate = N(2)-formyl-N(1)-(5-phospho-beta-D-ribosyl)glycinamide + (6S)-5,6,7,8-tetrahydrofolate + H(+) [RHEA:15053]

Sub-pathway: 5-amino-1-(5-phospho-D-ribosyl)imidazole from N(2)-formyl-N(1)-(5-phospho-D-ribosyl)glycinamide
Step 1 of 2: phosphoribosylformylglycinamidine synthase (EC 6.3.5.3). Genes: purL (PX52LOC_05248, A0A5C1AKJ0)
  N(2)-formyl-N(1)-(5-phospho-beta-D-ribosyl)glycinamide + L-glutamine + ATP + H2O = 2-formamido-N(1)-(5-O-phospho-beta-D-ribosyl)acetamidine + L-glutamate + ADP + phosphate + H(+) [RHEA:17129]
Step 2 of 2: phosphoribosylformylglycinamidine cyclo-ligase (EC 6.3.3.1). Genes: purM (PX52LOC_01238, A0A5C1A6I4)
  2-formamido-N(1)-(5-O-phospho-beta-D-ribosyl)acetamidine + ATP = 5-amino-1-(5-phospho-beta-D-ribosyl)imidazole + ADP + phosphate + H(+) [RHEA:23032]

Sub-pathway: 5-amino-1-(5-phospho-D-ribosyl)imidazole-4-carboxylate from 5-amino-1-(5-phospho-D-ribosyl)imidazole (N5-CAIR route)
Step 1 of 2: 5-(carboxyamino)imidazole ribonucleotide synthase (EC 6.3.4.18). Genes: purK (PX52LOC_05500, A0A5C1AIJ3)
  5-amino-1-(5-phospho-beta-D-ribosyl)imidazole + hydrogencarbonate + ATP = 5-carboxyamino-1-(5-phospho-D-ribosyl)imidazole + ADP + phosphate + 2 H(+) [RHEA:19317]
Step 2 of 2: 5-(carboxyamino)imidazole ribonucleotide mutase (EC 5.4.99.18). Genes: purE (PX52LOC_05501, A0A5C1AKD7)
  5-carboxyamino-1-(5-phospho-D-ribosyl)imidazole + H(+) = 5-amino-1-(5-phospho-D-ribosyl)imidazole-4-carboxylate [RHEA:13193]

Sub-pathway: 5-amino-1-(5-phospho-D-ribosyl)imidazole-4-carboxamide from 5-amino-1-(5-phospho-D-ribosyl)imidazole-4-carboxylate
Step 1 of 2: phosphoribosylaminoimidazolesuccinocarboxamide synthase (EC 6.3.2.6). Genes: purC (PX52LOC_01424, A0A5C1ABL7)
  5-amino-1-(5-phospho-D-ribosyl)imidazole-4-carboxylate + L-aspartate + ATP = (2S)-2-[5-amino-1-(5-phospho-beta-D-ribosyl)imidazole-4-carboxamido]succinate + ADP + phosphate + 2 H(+) [RHEA:22628]
Step 2 of 2: adenylosuccinate lyase (EC 4.3.2.2). Genes: PX52LOC_07262 (A0A5C1ASG1)
  N(6)-(1,2-dicarboxyethyl)-AMP = fumarate + AMP [RHEA:16853]
  (2S)-2-[5-amino-1-(5-phospho-beta-D-ribosyl)imidazole-4-carboxamido]succinate = 5-amino-1-(5-phospho-beta-D-ribosyl)imidazole-4-carboxamide + fumarate [RHEA:23920]

Sub-pathway: formate from 10-formyl-5,6,7,8-tetrahydrofolate
Step 1 of 1: formyltetrahydrofolate deformylase (EC 3.5.1.10). Genes: purU (PX52LOC_08131, A0A5C1ATS3)
  (6R)-10-formyltetrahydrofolate + H2O = (6S)-5,6,7,8-tetrahydrofolate + formate + H(+) [RHEA:19833]

Pathway: IMP biosynthesis via de novo pathway (purine metabolism) in Limnoglobus roseus.
